MapMan bin: Secondary metabolism > phenolics > flavonoid biosynthesis > chalcones > chalcone synthase activity > regulatory substrate adaptor of SCF ubiquitin ligase (KFB-CHS)
Species: Tripterygium wilfordii
Database: MapMan bin assignment (PLAZA 5.0)
Identifier: 9.2.2.2.1.2
Parent bin: Secondary metabolism > phenolics > flavonoid biosynthesis > chalcones > chalcone synthase activity

Genes assigned to this bin (1):
- TWI36G0219
